MapMan bin: RNA processing > organelle machinery > pre-RNA splicing > mitochondrial RNA splicing > trans-splicing factor (OTP43)
Species: Chenopodium quinoa
Database: MapMan bin assignment (MapMan store resource 546)
Identifier: 16.6.1.2.7
Parent bin: RNA processing > organelle machinery > pre-RNA splicing > mitochondrial RNA splicing

Genes assigned to this bin (2):
- aur62027012-ra
- aur62030852-ra
